# Thiamine metabolism - Sinorhizobium alkalisoli
KEGG pathway eak00730
Organism: Sinorhizobium alkalisoli (Prokaryotes > Bacteria > Alphaproteobacteria > Sinorhizobium)
The steps and any description are KEGG's general ones. This genome's genes are matched to them by orthology.
Class: Metabolism > Metabolism of cofactors and vitamins

## Thiamine biosynthesis, prokaryotes, AIR (+ DXP/glycine) => TMP/TPP (module M00895, partly present)
(1) Sulfur-carrier protein => Adenylyl-[sulfur-carrier protein]. Reaction R07459. No gene is listed for this step.
(2) Adenylyl-[sulfur-carrier protein] => Thiocarboxy-[sulfur-carrier protein]. Reaction R07461. No gene is listed for this step.
(3) New starting compound: Glycine => Iminoglycine. Glycine + Oxygen <=> Iminoglycine + Hydrogen peroxide (R07463, EC 1.4.3.19). Catalysed by glycine oxidase: EKH55_2429, EKH55_3972.
(4) 1-Deoxy-D-xylulose 5-phosphate + Iminoglycine + Thiocarboxy-[sulfur-carrier protein] => 2-[(2R,5Z)-2-Carboxy-4-methylthiazol-5(2H)-ylidene]ethyl phosphate. 1-Deoxy-D-xylulose 5-phosphate + Iminoglycine + Thiocarboxy-[sulfur-carrier protein] <=> 2-[(2R,5Z)-2-Carboxy-4-methylthiazol-5(2H)-ylidene]ethyl phosphate + Sulfur-carrier protein + 2 H2O (R10247, EC 2.8.1.10). Catalysed by thiazole synthase: EKH55_3974.
(5) 2-[(2R,5Z)-2-Carboxy-4-methylthiazol-5(2H)-ylidene]ethyl phosphate => 2-(2-Carboxy-4-methylthiazol-5-yl)ethyl phosphate. Reaction R09977. No gene is listed for this step.
(6) New starting compound: Aminoimidazole ribotide => 4-Amino-2-methyl-5-(phosphooxymethyl)pyrimidine. Aminoimidazole ribotide + S-Adenosyl-L-methionine <=> 4-Amino-2-methyl-5-(phosphooxymethyl)pyrimidine + 5'-Deoxyadenosine + L-Methionine + Formate + CO (R03472, EC 4.1.99.17). Catalysed by phosphomethylpyrimidine synthase: EKH55_3971.
(7) 4-Amino-2-methyl-5-(phosphooxymethyl)pyrimidine => 4-Amino-5-hydroxymethyl-2-methylpyrimidine diphosphate. ATP + 4-Amino-2-methyl-5-(phosphooxymethyl)pyrimidine <=> ADP + 4-Amino-5-hydroxymethyl-2-methylpyrimidine diphosphate (R04509, EC 2.7.4.7). Catalysed by hydroxymethylpyrimidine/phosphomethylpyrimidine kinase: EKH55_4919.
(8) 4-Amino-5-hydroxymethyl-2-methylpyrimidine diphosphate + 2-(2-Carboxy-4-methylthiazol-5-yl)ethyl phosphate => Thiamin monophosphate. 4-Amino-5-hydroxymethyl-2-methylpyrimidine diphosphate + 2-(2-Carboxy-4-methylthiazol-5-yl)ethyl phosphate <=> Thiamin monophosphate + Diphosphate + CO2 (R10712, EC 2.5.1.3). Catalysed by thiamine-phosphate pyrophosphorylase: EKH55_2738, EKH55_3975.
(9) Thiamin monophosphate => Thiamin diphosphate. Reaction R00617. No gene is listed for this step.

## Thiamine salvage pathway, HMP/HET => TMP (module M00899, partly present)
(1) 5-(2-Hydroxyethyl)-4-methylthiazole => 4-Methyl-5-(2-phosphooxyethyl)thiazole. Reaction R04448. No gene is listed for this step.
(2) New starting compound: 4-Amino-5-hydroxymethyl-2-methylpyrimidine => 4-Amino-2-methyl-5-(phosphooxymethyl)pyrimidine. ATP + 4-Amino-5-hydroxymethyl-2-methylpyrimidine <=> ADP + 4-Amino-2-methyl-5-(phosphooxymethyl)pyrimidine (R03471, EC 2.7.1.49). Catalysed by hydroxymethylpyrimidine/phosphomethylpyrimidine kinase: EKH55_4919.
(3) 4-Amino-2-methyl-5-(phosphooxymethyl)pyrimidine => 4-Amino-5-hydroxymethyl-2-methylpyrimidine diphosphate. Reaction R04509 (EKH55_4919), as in step 7 of module M00895.
(4) 4-Amino-5-hydroxymethyl-2-methylpyrimidine diphosphate + 4-Methyl-5-(2-phosphooxyethyl)thiazole => Thiamin monophosphate. 4-Amino-5-hydroxymethyl-2-methylpyrimidine diphosphate + 4-Methyl-5-(2-phosphooxyethyl)thiazole <=> Diphosphate + Thiamin monophosphate (R03223, EC 2.5.1.3). Catalysed by thiamine-phosphate pyrophosphorylase: EKH55_2738, EKH55_3975.

## Further reactions
  Thiamine => Thiamin diphosphate. ATP + Thiamine <=> AMP + Thiamin diphosphate (R00619, EC 2.7.6.2). Catalysed by thiamine pyrophosphokinase: EKH55_3142.
  Thiamin diphosphate => Thiamin triphosphate. Thiamin diphosphate + ADP <=> Thiamin triphosphate + AMP (R11319, EC 2.7.4.3). Catalysed by adenylate kinase: EKH55_1143.
  D-Glyceraldehyde 3-phosphate + Pyruvate => 1-Deoxy-D-xylulose 5-phosphate. Pyruvate + D-Glyceraldehyde 3-phosphate <=> 1-Deoxy-D-xylulose 5-phosphate + CO2 (R05636, EC 2.2.1.7). Catalysed by 1-deoxy-D-xylulose-5-phosphate synthase: EKH55_0494.
  [Enzyme]-cysteine + L-Cysteine => [Enzyme]-S-sulfanylcysteine. [Enzyme]-cysteine + L-Cysteine <=> [Enzyme]-S-sulfanylcysteine + L-Alanine (R07460, EC 2.8.1.7). Catalysed by cysteine desulfurase: EKH55_1534, EKH55_5996.
